A KEGG organism pathway
Organism: Lysinibacillus varians (Prokaryotes > Bacteria > Bacilli > Lysinibacillus)
Genes are placed on KEGG's reference pathway by orthology. The organism may not use every step.

Reactions
- 1D-myo-Inositol 3-phosphate => myo-Inositol. 1D-myo-Inositol 3-phosphate + H2O <=> myo-Inositol + Orthophosphate (R01187, EC 3.1.3.25). Catalysed by myo-inositol-1(or 4)-monophosphatase: T479_04220.
- Inositol 1-phosphate => myo-Inositol. Inositol 1-phosphate + H2O <=> myo-Inositol + Orthophosphate (R01185, EC 3.1.3.25). Catalysed by myo-inositol-1(or 4)-monophosphatase: T479_04220.
- 3-Oxopropanoate => Acetyl-CoA. 3-Oxopropanoate + CoA + NAD+ <=> Acetyl-CoA + CO2 + NADH + H+ (R00705, EC 1.2.1.18, 1.2.1.27). Catalysed by malonate-semialdehyde dehydrogenase (acetylating) / methylmalonate-semialdehyde dehydrogenase: T479_03940, T479_07660.
- 3-Oxopropanoate => Acetyl-CoA. 3-Oxopropanoate + CoA + NADP+ <=> Acetyl-CoA + CO2 + NADPH + H+ (R00706, EC 1.2.1.18). Catalysed by malonate-semialdehyde dehydrogenase (acetylating) / methylmalonate-semialdehyde dehydrogenase: T479_03940, T479_07660.
- Glycerone phosphate => D-Glyceraldehyde 3-phosphate. D-Glyceraldehyde 3-phosphate <=> Glycerone phosphate (R01015, EC 5.3.1.1). Catalysed by triosephosphate isomerase (TIM): tpiA (T479_19245).
- myo-Inositol 4-phosphate => myo-Inositol. myo-Inositol 4-phosphate + H2O <=> myo-Inositol + Orthophosphate (R01186, EC 3.1.3.25). Catalysed by myo-inositol-1(or 4)-monophosphatase: T479_04220.

This pathway is Inositol phosphate metabolism - Lysinibacillus varians.
KEGG pathway lgy00562
Class: Metabolism > Carbohydrate metabolism
